One subsystem of Lactobacillus plantarum subsp. argentoratensis DSM 16365 (Tjmoutinho/Lactobacillus), a genome-scale metabolic model of Lactiplantibacillus argentoratensis DSM 16365: 3 reactions and 5 genes.
The model file names no subsystems; reactions are grouped by the subsystem or pathway that their identifiers have in BiGG, VMH, KEGG or MetaCyc, so a group may be only a fragment of its pathway.

- NAD + 4-Hydroxy-5-phenyltetrahydro-1,3-oxazin-2-one ⇌ NADH + H+ + 5-Phenyl-1,3-oxazinane-2,4-dione in the cytosol. 4-hydroxy-5-phenyltetrahydro-1,3-oxazin-2-one:NAD+ oxidoreductase (EC 1.1.1.1), encoded by 1423831_._3_._peg_._120 or 1423831_._3_._peg_._1286 or 1423831_._3_._peg_._147 or 1423831_._3_._peg_._2429 or 1423831_._3_._peg_._432.
- NADH + H+ + Aldophosphamide ⇌ NAD + Alcophosphamide in the cytosol. alcophosphamide:NAD+ oxidoreductase (EC 1.1.1.1), encoded by 1423831_._3_._peg_._120 or 1423831_._3_._peg_._1286 or 1423831_._3_._peg_._147 or 1423831_._3_._peg_._2429 or 1423831_._3_._peg_._432.
- NAD + 2-Phenyl-1,3-propanediol monocarbamate ⇌ NADH + H+ + 3-Carbamoyl-2-phenylpropionaldehyde in the cytosol. 2-phenyl-1,3-propanediol monocarbamate:NAD+ oxidoreductase (EC 1.1.1.1), encoded by 1423831_._3_._peg_._120 or 1423831_._3_._peg_._1286 or 1423831_._3_._peg_._147 or 1423831_._3_._peg_._2429 or 1423831_._3_._peg_._432.

Subsystem: Drug metabolism - cytochrome P450